AGORA2 Brachyspira aalborgi PC5099IV, a genome-scale metabolic model of Brachyspira aalborgi PC5099IV: subsystems with one or two reactions

1. Aspartate 1-Decarboxylase, EC 4.1.1.11, 4.1.1.15
   L-aspartate + H+ => beta-alanine + CO2  (cytosol)
   Genes: Brachyspira_aalborgi_PC5099IV__.RAST.CDS.2379
Subsystem: Beta-alanine metabolism

1. biotin-carboxyl-carrier-protein:carbon-dioxide ligase (ADP-forming)
   Holocarboxylase (biotin covalent bound to Lys residue of apoC) + ATP + Bicarbonate => ADP + Carboxybiotin-carboxyl-carrier protein + H+ + phosphate  (cytosol)
   Genes: unknown genes and Brachyspira_aalborgi_PC5099IV__.RAST.CDS.9
Subsystem: Biotin metabolism

1. 4-carboxymuconolactone decarboxylase, EC 4.1.1.44
   2-Carboxy-2,5-dihydro-5-oxofuran-2-acetate + H+ => 5-Oxo-4,5-dihydrofuran-2-acetate + CO2  (cytosol)
   Genes: Brachyspira_aalborgi_PC5099IV__.RAST.CDS.2025
Subsystem: Benzoate degradation

1. Coproporphyrinogen Oxidase (O2 Required), EC 1.3.3.3
   Coproporphyrinogen III + 2 H+ + O2 => 2 CO2 + 2 H2O + Protoporphyrinogen IX  (cytosol)
   Genes: Brachyspira_aalborgi_PC5099IV__.RAST.CDS.1600
Subsystem: Heme synthesis

1. Glucose-1-Phosphate Thymidylyltransferase, EC 2.7.7.24
   dTTP + D-Glucose 1-phosphate + H+ => dTDP-glucose(2-) + Diphosphate  (cytosol)
   Genes: Brachyspira_aalborgi_PC5099IV__.RAST.CDS.1193
2. DTDPglucose 4, 6-Dehydratase, EC 4.2.1.46
   dTDP-glucose(2-) => dTDP-4-dehydro-6-deoxy-alpha-D-glucose(2-) + H2O  (cytosol)
   Genes: Brachyspira_aalborgi_PC5099IV__.RAST.CDS.113 or Brachyspira_aalborgi_PC5099IV__.RAST.CDS.106 or Brachyspira_aalborgi_PC5099IV__.RAST.CDS.112
Subsystem: Nucleotide sugar metabolism

1. Glutamyl-tRNA synthetase, EC 6.1.1.17
   ATP + L-glutamate + tRNA (Glu) => AMP + L-Glutamyl-tRNA(Glu) + Diphosphate  (cytosol)
   Genes: Brachyspira_aalborgi_PC5099IV__.RAST.CDS.219
Subsystem: tRNA Charging

1. Carboxylic Acid Dissociation, EC 4.2.1.1
   CO2 + H2O <=> H+ + Bicarbonate  (cytosol)
Subsystem: Miscellaneous

1. isochorismatase, EC 3.3.2.1
   H2O + Isochorismate => 2,3-Dihydro-2,3-dihydroxybenzoate + Pyruvate  (cytosol)
   Genes: Brachyspira_aalborgi_PC5099IV__.RAST.CDS.1311
Subsystem: Biosynthesis of siderophore group nonribosomal peptides

1. lacaldehyde reductase (S-propane-1,2-diol forming), EC 1.1.1.77
   H+ + (S)-lactaldehyde + NADH <=> (S)-propane-1,2-diol + NAD+  (cytosol)
   Genes: Brachyspira_aalborgi_PC5099IV__.RAST.CDS.548
2. Phosphoglycolate Phosphatase, EC 3.1.3.18
   2-phosphonatoglycolate(3-) + H2O => glycolate + phosphate  (cytosol)
   Genes: Brachyspira_aalborgi_PC5099IV__.RAST.CDS.2393 or Brachyspira_aalborgi_PC5099IV__.RAST.CDS.319 or Brachyspira_aalborgi_PC5099IV__.RAST.CDS.93
Subsystem: Glyoxylate and dicarboxylate metabolism

1. Inorganic Diphosphatase, EC 3.6.1.1
   H2O + Diphosphate => H+ + 2 phosphate  (cytosol)
Subsystem: Oxidative phosphorylation

1. NADPH protein-disulfide oxidoreductase
   NADP+ + Protein dithiol <=> H+ + NADPH + Protein disulfide  (cytosol)
   Genes: Brachyspira_aalborgi_PC5099IV__.RAST.CDS.606 or Brachyspira_aalborgi_PC5099IV__.RAST.CDS.202
2. Peptide-methionine thioredoxin-disulfide S-oxidoreductase
   H2O + Peptide-L-methionine + Oxidized thioredoxin <=> Peptide-L-methionine (R)-S-oxide + Reduced thioredoxin  (cytosol)
   Genes: Brachyspira_aalborgi_PC5099IV__.RAST.CDS.2134
Subsystem: Others

1. Selenophosphate Synthase, EC 2.7.9.3
   ATP + H2O + Selenide => AMP + phosphate + Selenophosphate  (cytosol)
   Genes: Brachyspira_aalborgi_PC5099IV__.RAST.CDS.287
Subsystem: Selenoamino acid metabolism

1. Superoxide Dismutase, EC 1.15.1.1
   2 H+ + 2 superoxide => Hydrogen peroxide + O2  (cytosol)
   Genes: Brachyspira_aalborgi_PC5099IV__.RAST.CDS.932 or Brachyspira_aalborgi_PC5099IV__.RAST.CDS.381
2. hydrogen peroxide reductase (thioredoxin), EC 1.11.1.7
   Hydrogen peroxide + Reduced thioredoxin => 2 H2O + Oxidized thioredoxin  (cytosol)
   Genes: Brachyspira_aalborgi_PC5099IV__.RAST.CDS.1663
Subsystem: ROS detoxification

1. thiazole phosphate synthesis
   ATP + L-cysteine + 1-deoxy-D-xylulose 5-phosphate + L-tyrosine => 4-Hydroxy-benzyl alcohol + 4-Methyl-5-(2-phosphoethyl)-thiazole + L-alanine + AMP + CO2 + H2O + H+ + Diphosphate  (cytosol)
   Genes: unknown genes and Brachyspira_aalborgi_PC5099IV__.RAST.CDS.22 and unknown gene
2. Thiamin Pyrophosphokinase (Ec 2.7.6.2)
   ATP + Thiamin => AMP + H+ + Thiamine diphosphate  (cytosol)
   Genes: Brachyspira_aalborgi_PC5099IV__.RAST.CDS.1088
Subsystem: Thiamine metabolism

1. Thioredoxin reductase (EC 1.8.1.9)
   H+ + NADPH + Oxidized thioredoxin <=> NADP+ + Reduced thioredoxin  (cytosol)
   Genes: Brachyspira_aalborgi_PC5099IV__.RAST.CDS.2530 or Brachyspira_aalborgi_PC5099IV__.RAST.CDS.809
Subsystem: Sulfur metabolism